MapMan bin: Solute transport > carrier-mediated transport > APC superfamily > APC family > gamma-aminobutyric acid transporter (GABP)
Species: Lotus japonicus
Database: MapMan bin assignment (MapMan store resource 543)
Identifier: 24.2.3.5.3
Parent bin: Solute transport > carrier-mediated transport > APC superfamily > APC family

Genes assigned to this bin (4):
lotjagi1g1v0322800, lotjagi2g1v0273400, lotjagi5g1v0334900, lotjagi5g1v0335100
